Furfurilactobacillus rossiae L1

Carbohydrate-active enzymes of this genome, by CAZy family (locus or protein name [GenBank protein]).
Taxonomy ID: 231049
Lineage: cellular organisms; Bacteria; Bacillati; Bacillota; Bacilli; Lactobacillales; Lactobacillaceae; Furfurilactobacillus
Glycoside Hydrolases (GH) in 23 proteins; GlycosylTransferases (GT) in 25 proteins; Carbohydrate Esterases (CE) in 1 proteins; Carbohydrate-Binding Modules (CBM) in 8 proteins

GH2
  LROSL1_2024 [QLE64825.1]
GH3
  LROSL1_1272 [QLE64089.1]
GH13
  LROSL1_0148 [QLE62968.1]
GH20
  LROSL1_0371 [QLE63191.1]
GH25
  LROSL1_0871 [QLE63690.1]
GH25+CBM50
  LROSL1_1208 [QLE64025.1]
GH30
  LROSL1_1257 [QLE64074.1]
GH31
  LROSL1_0588 [QLE63408.1]
  LROSL1_2500 [QLE65300.1]
GH36
  LROSL1_2091 [QLE64892.1]
GH43
  LROSL1_0340 [QLE63160.1]
GH43+CBM91
  LROSL1_0586 [QLE63406.1]
GH51
  LROSL1_0333 [QLE63153.1]
GH65
  LROSL1_1906 [QLE64721.1]
  LROSL1_1132 [QLE63950.1]
  LROSL1_1782 [QLE64598.1]
GH73
  LROSL1_0904 [QLE63723.1]
  LROSL1_0851 [QLE63670.1]
GH73+CBM50+CBM50
  LROSL1_1985 [QLE64786.1]
GH105
  LROSL1_0312 [QLE63132.1]
GH126
  LROSL1_2415 [QLE65215.1]
GH127
  LROSL1_0342 [QLE63162.1]
GHnc
  LROSL1_1198 [QLE64015.1]
GT2
  LROSL1_p60004 (fragment) [QLE62814.1]
  LROSL1_0912 [QLE63731.1]
  LROSL1_0906 [QLE63725.1]
  LROSL1_0922 [QLE63741.1]
  LROSL1_2156 [QLE64957.1]
  LROSL1_0214 [QLE63034.1]
  LROSL1_0370 [QLE63190.1]
  LROSL1_2241 [QLE65042.1]
  LROSL1_2434 [QLE65234.1]
  LROSL1_2412 [QLE65212.1]
  LROSL1_1064 [QLE63882.1]
GT4
  LROSL1_0900 [QLE63719.1]
  LROSL1_0031 [QLE62851.1]
  LROSL1_0939 [QLE63758.1]
  LROSL1_0321 [QLE63141.1]
  LROSL1_0938 [QLE63757.1]
  LROSL1_0030 [QLE62850.1]
GT8
  LROSL1_2544 [QLE65344.1]
  LROSL1_2543 [QLE65343.1]
GT28
  LROSL1_1681 [QLE64498.1]
GT51
  LROSL1_1236 [QLE64053.1]
  LROSL1_1021 [QLE63839.1]
GT111
  LROSL1_0899 [QLE63718.1]
GT119
  LROSL1_1448 [QLE64265.1]
  LROSL1_1803 [QLE64619.1]
CE9
  LROSL1_0738 [QLE63557.1]
CBM50
  LROSL1_2030 [QLE64831.1]
  LROSL1_1465 [QLE64282.1]
  LROSL1_1877 [QLE64693.1]
  LROSL1_1334 [QLE64151.1]
CBM50+CBM50
  LROSL1_0762 [QLE63581.1]